Cysteine and methionine metabolism - Corynebacterium liangguodongii
KEGG pathway clia00270
Organism: Corynebacterium liangguodongii (Prokaryotes > Bacteria > Actinomycetota > Corynebacterium)
The steps and any description are KEGG's general ones. This genome's genes are matched to them by orthology.
Class: Metabolism > Amino acid metabolism

[Methionine biosynthesis, aspartate => homoserine => methionine (module M00017, complete in this genome)]
Step 1: L-Aspartate => 4-Phospho-L-aspartate. ATP + L-Aspartate <=> ADP + 4-Phospho-L-aspartate (R00480, EC 2.7.2.4). Catalysed by aspartate kinase: C3E79_00810.
Step 2: 4-Phospho-L-aspartate => L-Aspartate 4-semialdehyde. L-Aspartate 4-semialdehyde + Orthophosphate + NADP+ <=> 4-Phospho-L-aspartate + NADPH + H+ (R02291, EC 1.2.1.11). Catalysed by aspartate-semialdehyde dehydrogenase: C3E79_00815.
Step 3: L-Aspartate 4-semialdehyde <=> L-Homoserine. L-Homoserine + NAD+ <=> L-Aspartate 4-semialdehyde + NADH + H+ (R01773, EC 1.1.1.3). Catalysed by homoserine dehydrogenase: C3E79_04435. Alternatively: L-Homoserine + NADP+ <=> L-Aspartate 4-semialdehyde + NADPH + H+ (R01775, EC 1.1.1.3). Catalysed by homoserine dehydrogenase: C3E79_04435.
Step 4: L-Homoserine <=> O-Succinyl-L-homoserine. Succinyl-CoA + L-Homoserine <=> CoA + O-Succinyl-L-homoserine (R01777, EC 2.3.1.46). Catalysed by homoserine O-acetyltransferase/O-succinyltransferase: C3E79_02340.
Step 5: O-Succinyl-L-homoserine => L-Cystathionine. O-Succinyl-L-homoserine + L-Cysteine <=> L-Cystathionine + Succinate (R03260, EC 2.5.1.48). Catalysed by cystathionine gamma-synthase: C3E79_08665.
Step 6: From the product of step 3: L-Homoserine => O-Phospho-L-homoserine. ATP + L-Homoserine <=> ADP + O-Phospho-L-homoserine (R01771, EC 2.7.1.39). Catalysed by homoserine kinase: C3E79_04440.
Step 7: O-Phospho-L-homoserine => L-Cystathionine. Reaction R13363. No gene is listed for this step.
Step 8: L-Cystathionine => L-Homocysteine. L-Cystathionine + H2O <=> L-Homocysteine + Ammonia + Pyruvate (R01286, EC 4.4.1.13). Catalysed by cysteine-S-conjugate beta-lyase: C3E79_08280.
Step 9: L-Homocysteine => L-Methionine. 5-Methyltetrahydropteroyltri-L-glutamate + L-Homocysteine <=> Tetrahydropteroyltri-L-glutamate + L-Methionine (R04405, EC 2.1.1.14). Catalysed by 5-methyltetrahydropteroyltriglutamate--homocysteine methyltransferase: C3E79_00175.

[Cysteine biosynthesis, serine => cysteine (module M00021, complete in this genome)]
Step 1: L-Serine <=> O-Acetyl-L-serine. L-Serine + Acetyl-CoA <=> O-Acetyl-L-serine + CoA (R00586, EC 2.3.1.30). Catalysed by serine O-acetyltransferase: cysE (C3E79_09025).
Step 2: O-Acetyl-L-serine + Hydrogen sulfide => L-Cysteine. O-Acetyl-L-serine + Hydrogen sulfide <=> L-Cysteine + Acetate (R00897, EC 2.5.1.47). Catalysed by cysteine synthase: cysK (C3E79_09020).

[Methionine degradation (module M00035, partly present)]
Step 1: L-Methionine => S-Adenosyl-L-methionine. Orthophosphate + Diphosphate + S-Adenosyl-L-methionine <=> ATP + L-Methionine + H2O (R00177, EC 2.5.1.6). Catalysed by S-adenosylmethionine synthetase: C3E79_05915.
Step 2: S-Adenosyl-L-methionine => S-Adenosyl-L-homocysteine. S-Adenosyl-L-methionine + DNA cytosine <=> S-Adenosyl-L-homocysteine + 5-Methylcytosine in DNA (R04858, EC 2.1.1.37). Catalysed by DNA (cytosine-5)-methyltransferase 1: C3E79_10260.
Step 3: S-Adenosyl-L-homocysteine => L-Homocysteine. S-Adenosyl-L-homocysteine + H2O <=> Adenosine + L-Homocysteine (R00192, EC 3.13.2.1). Catalysed by adenosylhomocysteinase: C3E79_02745.
Step 4: L-Serine + L-Homocysteine => L-Cystathionine. Reaction R01290. No gene is listed for this step.

[Further reactions]
* 5'-Methylthioadenosine => S-Methyl-5-thio-D-ribose 1-phosphate. 5'-Methylthioadenosine + Orthophosphate <=> Adenine + S-Methyl-5-thio-D-ribose 1-phosphate (R01402, EC 2.4.2.28). Catalysed by purine-nucleoside/S-methyl-5'-thioadenosine phosphorylase / adenosine deaminase: pgeF (C3E79_07525).
* Methanethiol => L-Methionine. O-Acetyl-L-homoserine + Methanethiol <=> L-Methionine + Acetate (R00651, EC 2.5.1.49). Catalysed by O-acetylhomoserine (thiol)-lyase: C3E79_02345.
* L-Homoserine => O-Acetyl-L-homoserine. Acetyl-CoA + L-Homoserine <=> CoA + O-Acetyl-L-homoserine (R01776, EC 2.3.1.31). Catalysed by homoserine O-acetyltransferase/O-succinyltransferase: C3E79_02340.
* O-Acetyl-L-homoserine => L-Homocysteine. O-Acetyl-L-homoserine + Hydrogen sulfide <=> L-Homocysteine + Acetate (R01287, EC 2.5.1.49). Catalysed by O-acetylhomoserine (thiol)-lyase: C3E79_02345.
* O-Acetyl-L-homoserine => L-Homocysteine. O-Acetyl-L-homoserine + Thiosulfate + Thioredoxin + H+ <=> L-Homocysteine + Sulfite + Thioredoxin disulfide + Acetate (R02026). Catalysed by cystathionine gamma-synthase: C3E79_08665; O-acetylhomoserine (thiol)-lyase: C3E79_02345.
* O-Acetyl-L-homoserine => L-Cystathionine. O-Acetyl-L-homoserine + L-Cysteine <=> L-Cystathionine + Acetate (R03217, EC 2.5.1.48). Catalysed by cystathionine gamma-synthase: C3E79_08665.
* O-Succinyl-L-homoserine => 2-Oxobutanoate. O-Succinyl-L-homoserine + H2O <=> 2-Oxobutanoate + Succinate + Ammonia (R00999, EC 2.5.1.48). Catalysed by cystathionine gamma-synthase: C3E79_08665.
* 2-Oxobutanoate <=> (S)-2-Aminobutanoate. (S)-2-Aminobutanoate + 2-Oxoglutarate <=> 2-Oxobutanoate + L-Glutamate (R10991, EC 2.6.1.42). Catalysed by branched-chain amino acid aminotransferase: C3E79_07715.
* O-Succinyl-L-homoserine => L-Homocysteine. O-Succinyl-L-homoserine + Hydrogen sulfide <=> L-Homocysteine + Succinate (R01288, EC 2.5.1.48). Catalysed by cystathionine gamma-synthase: C3E79_08665.
* L-Cysteine <=> Pyruvate. L-Cysteine + H2O <=> Hydrogen sulfide + Pyruvate + Ammonia (R00782, EC 4.4.1.13). Catalysed by cysteine-S-conjugate beta-lyase: C3E79_08280.
* Mercaptopyruvate => 3-Mercaptolactate. 3-Mercaptolactate + NAD+ <=> Mercaptopyruvate + NADH + H+ (R03104, EC 1.1.1.27). Catalysed by L-lactate dehydrogenase: C3E79_04345.
* Mercaptopyruvate => Pyruvate. Mercaptopyruvate + Thioredoxin <=> Hydrogen sulfide + Pyruvate + Thioredoxin disulfide (R03105, EC 2.8.1.2). Catalysed by thiosulfate/3-mercaptopyruvate sulfurtransferase: C3E79_02530, C3E79_09730.
* L-Cystine => Thiocysteine. L-Cystine + H2O <=> Pyruvate + Ammonia + Thiocysteine (R02408, EC 4.4.1.13). Catalysed by cysteine-S-conjugate beta-lyase: C3E79_08280.
* L-Serine => Dehydroalanine. L-Serine <=> Dehydroalanine + H2O (R00590, EC 4.3.1.17). Catalysed by L-serine dehydratase: C3E79_06145.
* O-Phospho-L-serine <=> 3-Phosphonooxypyruvate. O-Phospho-L-serine + 2-Oxoglutarate <=> 3-Phosphonooxypyruvate + L-Glutamate (R04173, EC 2.6.1.52). Catalysed by phosphoserine aminotransferase: serC (C3E79_03255).
* 3-Phosphonooxypyruvate <=> 3-Phospho-D-glycerate. 3-Phospho-D-glycerate + NAD+ <=> 3-Phosphonooxypyruvate + NADH + H+ (R01513, EC 1.1.1.95). Catalysed by D-3-phosphoglycerate dehydrogenase / 2-oxoglutarate reductase: C3E79_04765.
* O-Phospho-L-serine => L-Cysteine. O-Phospho-L-serine + Hydrogen sulfide <=> L-Cysteine + Orthophosphate (R07274, EC 2.5.1.47). Catalysed by cysteine synthase: cysK.
* (2R)-3-Sulfolactate <=> 3-Sulfopyruvate. (2R)-3-Sulfolactate + NAD+ <=> 3-Sulfopyruvate + NADH + H+ (R07136, EC 1.1.1.37). Catalysed by malate dehydrogenase: C3E79_08535.
* (2R)-3-Sulfolactate <=> 3-Sulfopyruvate. (2R)-3-Sulfolactate + NADP+ <=> 3-Sulfopyruvate + NADPH + H+ (R07137, EC 1.1.1.338). Catalysed by (2R)-3-sulfolactate dehydrogenase (NADP+): C3E79_10890.

[Modules complete in this genome]
* Cysteine biosynthesis, serine => cysteine (M00021)
* Methionine biosynthesis, aspartate => homoserine => methionine (M00017)
